Propanoate degradation in Zhongshania antarctica

Class: Organic acid metabolism. Proteins placed by automatic annotation (unreviewed entries).

Member: aconitate hydratase (EC 4.2.1.3); 2-methylisocitrate dehydratase (EC 4.2.1.99). Genes: HNQ57_002655 (A0A840R7C5)
  citrate = D-threo-isocitrate [RHEA:10336]
  (2S,3R)-3-hydroxybutane-1,2,3-tricarboxylate = 2-methyl-cis-aconitate + H2O [RHEA:17941]
